# Nicotinate and nicotinamide metabolism - Chloracidobacterium thermophilum
KEGG pathway ctm00760
Organism: Chloracidobacterium thermophilum (Prokaryotes > Bacteria > Acidobacteriota > Chloracidobacterium)
Genes are placed on KEGG's reference pathway by orthology. The organism may not use every step.
Class: Metabolism > Metabolism of cofactors and vitamins

## NAD biosynthesis, aspartate => quinolinate => NAD (module M00115, partly present)
1) L-Aspartate => Iminoaspartate. Reaction R00481 or R07410 or R07407. No gene is listed for this step.
2) Iminoaspartate => Quinolinate. Reaction R04292. No gene is listed for this step.
3) Quinolinate => Nicotinate D-ribonucleotide. Nicotinate D-ribonucleotide + Diphosphate + CO2 <=> Quinolinate + 5-Phospho-alpha-D-ribose 1-diphosphate (R03348, EC 2.4.2.19). Catalysed by nicotinate-nucleotide pyrophosphorylase (carboxylating): Cabther_A0092.
4) Nicotinate D-ribonucleotide <=> Deamino-NAD+. ATP + Nicotinate D-ribonucleotide <=> Diphosphate + Deamino-NAD+ (R03005, EC 2.7.7.18). Catalysed by nicotinate-nucleotide adenylyltransferase: Cabther_A0330.
5) Deamino-NAD+ => NAD+. ATP + Deamino-NAD+ + L-Glutamine + H2O <=> AMP + Diphosphate + NAD+ + L-Glutamate (R00257, EC 6.3.5.1). Catalysed by NAD+ synthase (glutamine-hydrolysing): Cabther_B0047.

## Further reactions
- Nicotinate D-ribonucleotide <=> Nicotinate. Nicotinate D-ribonucleotide + Diphosphate + ADP + Orthophosphate <=> Nicotinate + 5-Phospho-alpha-D-ribose 1-diphosphate + ATP + H2O + H+ (R01724, EC 6.3.4.21). Catalysed by nicotinate phosphoribosyltransferase: Cabther_B0550.
- Nicotinate D-ribonucleotide => Nicotinate D-ribonucleoside. Nicotinate D-ribonucleotide + H2O <=> Nicotinate D-ribonucleoside + Orthophosphate (R03346, EC 3.1.3.5). Catalysed by 5'/3'-nucleotidase: Cabther_A0961; 5'-nucleotidase / UDP-sugar diphosphatase: Cabther_A0889.
- Nicotinate D-ribonucleoside <=> Nicotinate. Nicotinate D-ribonucleoside + Orthophosphate <=> Nicotinate + alpha-D-Ribose 1-phosphate + H+ (R02295, EC 2.4.2.1). Catalysed by purine-nucleoside phosphorylase: Cabther_A1329.
- Deamino-NAD+ => Nicotinate D-ribonucleotide. Deamino-NAD+ + H2O <=> AMP + Nicotinate D-ribonucleotide (R03004, EC 3.6.1.9). Catalysed by nucleoside triphosphate diphosphatase: Cabther_A1099.
- NAD+ => Nicotinamide D-ribonucleotide. NAD+ + H2O <=> AMP + Nicotinamide D-ribonucleotide (R00103, EC 3.6.1.9). Catalysed by nucleoside triphosphate diphosphatase: Cabther_A1099.
- Nicotinamide D-ribonucleotide <=> NAD+. ATP + Nicotinamide D-ribonucleotide <=> Diphosphate + NAD+ (R00137, EC 2.7.7.18). Catalysed by nicotinate-nucleotide adenylyltransferase: Cabther_A0330.
- NAD+ => NADP+. ATP + NAD+ <=> ADP + NADP+ (R00104, EC 2.7.1.23). Catalysed by NAD+ kinase: Cabther_A0341.
- NAD+ => Nicotinamide. NAD+ + Histone N6-acetyl-L-lysine + H2O <=> Nicotinamide + Histone-L-lysine + O-Acetyl-ADP-ribose + H+ (R10633, EC 2.3.1.286). Catalysed by NAD-dependent protein deacetylase/lipoamidase: Cabther_A0399.
- NAD+ => Nicotinamide. NAD+ + Protein N6-acetyl-L-lysine + H2O <=> Nicotinamide + Protein lysine + O-Acetyl-ADP-ribose + H+ (R10634, EC 2.3.1.286). Catalysed by NAD-dependent protein deacetylase/lipoamidase: Cabther_A0399.
- Nicotinamide D-ribonucleotide => Nicotinamide-beta-riboside. Nicotinamide D-ribonucleotide + H2O <=> Nicotinamide-beta-riboside + Orthophosphate (R02323, EC 3.1.3.5). Catalysed by 5'/3'-nucleotidase: Cabther_A0961; 5'-nucleotidase / UDP-sugar diphosphatase: Cabther_A0889.
- Nicotinamide-beta-riboside <=> Nicotinamide. Nicotinamide-beta-riboside + Orthophosphate <=> Nicotinamide + alpha-D-Ribose 1-phosphate (R02294, EC 2.4.2.1). Catalysed by purine-nucleoside phosphorylase: Cabther_A1329.

## Modules complete in this genome
- NAD biosynthesis, tryptophan => quinolinate => NAD (M00912)
